Butanoate metabolism in Clostridium ragsdalei P11

Class: Lipid metabolism. Proteins placed by automatic annotation (unreviewed entries).

Other members. Genes: mmgB_2 (CLRAG_36740, A0A1A6AJ21), mmgB_1 (CLRAG_17610, A0A1A6AVK6)
